Organism: Nitrosococcus watsonii C-113. Proteins placed by automatic annotation (unreviewed entries).

Sub-pathway: L-ectoine from L-aspartate 4-semialdehyde
Step 1 of 3: diaminobutyrate--2-oxoglutarate transaminase (EC 2.6.1.76). Genes: Nwat_1572 (D8K6D7)
  L-2,4-diaminobutanoate + 2-oxoglutarate = L-aspartate 4-semialdehyde + L-glutamate [RHEA:11160]
Step 2 of 3: diaminobutyrate acetyltransferase (EC 2.3.1.178). Genes: ectA (Nwat_1571, D8K6D6)
  L-2,4-diaminobutanoate + acetyl-CoA = (2S)-4-acetamido-2-aminobutanoate + CoA + H(+) [RHEA:16901]
Step 3 of 3: ectoine synthase (EC 4.2.1.108). Genes: ectC (Nwat_2003, D8K7G0)
  (2S)-4-acetamido-2-aminobutanoate = L-ectoine + H2O [RHEA:17281]

Pathway: ectoine biosynthesis (amine and polyamine biosynthesis) in Nitrosococcus watsonii C-113.
